Organism: Haemophilus haemolyticus M19501
Category: Metabolic
Propagated by homology from PW000787

Summary
Aspartate is synthesized from and broken down to oxaloacetate, a TCA cycle intermediate, via a reversible transamination reaction with glutamate. This reaction is catalyzed by the aminotransferase AspC or TyrB. Aspartate is a component of proteins and is involved in many biosyntheses pathways like NAD biosynthesis and beta-alanine metabolism. Aspartate can also be synthesized from fumaric acid through an aspartate ammonia lyase. Aspartate also participates in the synthesis of L-asparagine through two different methods, either through aspartate ammonia ligase or asparagine synthetase B. Aspartate is also a precursor of fumaric acid. Again it has two possible ways of synthesizing it. First set of reactions follows an adenylo succinate synthetase that yields adenylsuccinic acid and then adenylosuccinate lyase in turns leads to fumaric acid. The second way is through argininosuccinate synthase that yields argininosuccinic acid and then argininosuccinate lyase in turns leads to fumaric acid.

Reactions among these elements
1. L-Aspartic acid => Fumaric acid + Ammonia; catalyst: aspartate ammonia-lyase

Proteins
Fumarate reductase flavoprotein subunit; Fumarate hydratase class II; UDP-N-acetylmuramate--L-alanine ligase; Aspartate ammonia-lyase; Ornithine carbamoyltransferase; Histidinol-phosphate aminotransferase; Aspartate--ammonia ligase

Genes in the diagram
GG9_0443, frdA, fumC, murC, fdxH, aspA, GG9_1452, arcB, hisC, asnA

Compounds and other labels in the diagram
Adenosine monophosphate; Adenosine triphosphate; Adenylsuccinic acid; Ammonia; Argininosuccinic acid; Citrulline; Fumaric acid; Guanosine diphosphate; Guanosine triphosphate; Hydrogen peroxide; Inosinic acid; L-Arginine; L-Asparagine; L-Aspartic acid; L-Glutamic acid; L-Glutamine; N-carbamoyl-L-aspartate; NAD; Oxalacetic acid; Oxoglutaric acid; Oxygen; Phosphate; Pyrophosphate; Water

Pathway: Aspartate Metabolism (PW394478)